Phospholipid metabolism in Streptomyces boncukensis

Class: Lipid metabolism. Proteins placed by automatic annotation (unreviewed entries).

Member: CDP-diacylglycerol--glycerol-3-phosphate 1-phosphatidyltransferase (EC 2.7.8.5). Genes: pgsA (G5C65_10510, A0A6G4WUI4)
  a CDP-1,2-diacyl-sn-glycerol + sn-glycerol 3-phosphate = a 1,2-diacyl-sn-glycero-3-phospho-(1'-sn-glycero-3'-phosphate) + CMP + H(+) [RHEA:12593]
Other members. Genes: G5C65_22280 (A0A6G4X0X4)
